beta-Alanine metabolism - Atlantibacter subterraneus
KEGG pathway asub00410
Organism: Atlantibacter subterraneus (Prokaryotes > Bacteria > Enterobacteria > Atlantibacter)
Derived from the reference map by orthology, which does not show that the pathway is active here.
Class: Metabolism > Metabolism of other amino acids

[Reactions]
  Propenoyl-CoA <=> 3-Hydroxypropionyl-CoA. 3-Hydroxypropionyl-CoA <=> Propenoyl-CoA + H2O (R03045, EC 4.2.1.17). Catalysed by 3-hydroxyacyl-CoA dehydrogenase / enoyl-CoA hydratase / 3-hydroxybutyryl-CoA epimerase: fadJ (NLZ15_15610); 3-hydroxyacyl-CoA dehydrogenase / enoyl-CoA hydratase / 3-hydroxybutyryl-CoA epimerase / enoyl-CoA isomerase: fadB (NLZ15_21045).
  beta-Alanine <=> 3-Oxopropanoate. beta-Alanine + 2-Oxoglutarate <=> 3-Oxopropanoate + L-Glutamate (R00908, EC 2.6.1.19). Catalysed by 4-aminobutyrate aminotransferase: NLZ15_01275.
  beta-Alanine => Pantothenate. ATP + (R)-Pantoate + beta-Alanine <=> AMP + Diphosphate + Pantothenate (R02473, EC 6.3.2.1). Catalysed by pantoate--beta-alanine ligase: panC (NLZ15_18120).
  L-Aspartate => beta-Alanine. L-Aspartate <=> beta-Alanine + CO2 (R00489, EC 4.1.1.11). Catalysed by aspartate 1-decarboxylase: panD (NLZ15_18125).
  5,6-Dihydrouracil <=> 3-Ureidopropionate. 5,6-Dihydrouracil + H2O <=> 3-Ureidopropionate (R02269, EC 3.5.2.2). Catalysed by dihydropyrimidinase: hydA (NLZ15_03855).
  3-Ureidopropionate <=> beta-Alanine. 3-Ureidopropionate + H2O <=> beta-Alanine + CO2 + Ammonia (R00905, EC 3.5.1.6). Catalysed by beta-ureidopropionase / N-carbamoyl-L-amino-acid hydrolase: NLZ15_17110.
  Spermidine => 1,3-Diaminopropane + 4-Aminobutyraldehyde. Spermidine + Oxygen + H2O <=> 1,3-Diaminopropane + 4-Aminobutyraldehyde + Hydrogen peroxide (R01914, EC 1.5.99.6). Catalysed by spermidine dehydrogenase: NLZ15_10725.
  4-Aminobutyraldehyde => 4-Aminobutanoate. 4-Aminobutyraldehyde + NAD+ + H2O <=> 4-Aminobutanoate + NADH + H+ (R02549, EC 1.2.1.19). Catalysed by aminobutyraldehyde dehydrogenase: patD (NLZ15_10315).

[Compounds on the reference map, across all species]
Acetyl-CoA; L-Aspartate; Malonyl-CoA; beta-Alanine; Propanoyl-CoA; Uracil; L-Histidine; 3-Oxopropanoate; Spermidine; 4-Aminobutanoate; Malonate; Carnosine; 5,6-Dihydrouracil; 4-Aminobutyraldehyde; Spermine; Propynoate; Pantothenate; Propenoyl-CoA; 1,3-Diaminopropane; 3-Hydroxypropanoate; N-Acetyl-beta-alanine; beta-Alanyl-N(pi)-methyl-L-histidine; beta-Alanyl-CoA; 3-Ureidopropionate; D-4'-Phosphopantothenate; Quinolinate; beta-Alanyl-L-arginine; beta-Alanyl-L-lysine; 3-Aminopropanal; 3-Hydroxypropionyl-CoA; beta-Nitropropanoate; 3-Aminopropiononitrile

[Related pathways]
  Fatty acid biosynthesis; Pyrimidine metabolism; Alanine, aspartate and glutamate metabolism; Arginine and proline metabolism; Cyanoamino acid metabolism; Propanoate metabolism; Pantothenate and CoA biosynthesis
